NAD(+) biosynthesis in Cyclobacterium qasimii

Class: Cofactor biosynthesis. Proteins placed by automatic annotation (unreviewed entries).

Sub-pathway: iminoaspartate from L-aspartate (dehydrogenase route)
Step 1 of 1: aspartate dehydrogenase (EC 1.4.1.21). Genes: nadX (CQA01_12170, A0A512C914)
  L-aspartate + NADP(+) + H2O = oxaloacetate + NH4(+) + NADPH + H(+) [RHEA:11784]
  L-aspartate + NAD(+) + H2O = oxaloacetate + NH4(+) + NADH + H(+) [RHEA:11788]

Sub-pathway: nicotinate D-ribonucleotide from nicotinate
Step 1 of 1: nicotinate phosphoribosyltransferase (EC 6.3.4.21). Genes: CQA01_09210 (A0A512C8F1)
  5-phospho-alpha-D-ribose 1-diphosphate + nicotinate + ATP + H2O = nicotinate beta-D-ribonucleotide + ADP + phosphate + diphosphate [RHEA:36163]

Sub-pathway: quinolinate from L-kynurenine
Step 1 of 3: kynurenine 3-monooxygenase (EC 1.14.13.9). Genes: kmo (CQA01_17760, A0A512CAK7)
  L-kynurenine + NADPH + O2 + H(+) = 3-hydroxy-L-kynurenine + NADP(+) + H2O [RHEA:20545]
Step 2 of 3: kynureninase (EC 3.7.1.3). Genes: kynU (CQA01_17770, A0A512CAK8)
  L-kynurenine + H2O = anthranilate + L-alanine + H(+) [RHEA:16813]
  3-hydroxy-L-kynurenine + H2O = 3-hydroxyanthranilate + L-alanine + H(+) [RHEA:25143]
Step 3 of 3: 3-hydroxyanthranilate 3,4-dioxygenase (EC 1.13.11.6). Genes: haaO (CQA01_17780, A0A512CAL1)
  3-hydroxyanthranilate + O2 = (2Z,4Z)-2-amino-3-carboxymuconate 6-semialdehyde [RHEA:17953]

Sub-pathway: nicotinate D-ribonucleotide from quinolinate
Step 1 of 1: nicotinate-nucleotide diphosphorylase (carboxylating) (EC 2.4.2.19). Genes: CQA01_18800 (A0A512CAW5)
  nicotinate beta-D-ribonucleotide + CO2 + diphosphate = quinolinate + 5-phospho-alpha-D-ribose 1-diphosphate + 2 H(+) [RHEA:12733]

Sub-pathway: deamido-NAD(+) from nicotinate D-ribonucleotide
Step 1 of 1: nicotinate-nucleotide adenylyltransferase (EC 2.7.7.18). Genes: nadD (CQA01_31550, A0A512CEI4)
  nicotinate beta-D-ribonucleotide + ATP + H(+) = deamido-NAD(+) + diphosphate [RHEA:22860]

Sub-pathway: NAD(+) from deamido-NAD(+) (L-Gln route)
Step 1 of 1: NAD(+) synthase (glutamine-hydrolyzing) (EC 6.3.5.1). Genes: nadE (CQA01_35150, A0A512CFH2)
  deamido-NAD(+) + L-glutamine + ATP + H2O = L-glutamate + AMP + diphosphate + NAD(+) + H(+) [RHEA:24384]
